Glyoxylate cycle in Dongia mobilis

Class: Carbohydrate metabolism. Proteins placed by automatic annotation (unreviewed entries).

Sub-pathway: (S)-malate from isocitrate
Step 2 of 2: malate synthase (EC 2.3.3.9). Genes: glcB (A8950_0994, A0A4V3DFC5)
  glyoxylate + acetyl-CoA + H2O = (S)-malate + CoA + H(+) [RHEA:18181]
